Phosphatidylglycerol biosynthesis in Paenalicyclobacillus macrosporangiidus

Class: Phospholipid metabolism. Proteins placed by automatic annotation (unreviewed entries).

Sub-pathway: phosphatidylglycerol from CDP-diacylglycerol
Step 1 of 2: CDP-diacylglycerol--glycerol-3-phosphate 1-phosphatidyltransferase (EC 2.7.8.5). Genes: SAMN05421543_107101 (A0A1I7IT99)
  a CDP-1,2-diacyl-sn-glycerol + sn-glycerol 3-phosphate = a 1,2-diacyl-sn-glycero-3-phospho-(1'-sn-glycero-3'-phosphate) + CMP + H(+) [RHEA:12593]

Not placed at a step:
Other members. Genes: SAMN05421543_105184 (A0A1I7HZ33)
